Serine biosynthesis in Dehalobacterium formicoaceticum DMC

Genome GCF_002224645.1 (Clostridia); 3 of 4 orthologous groups present.

- SerA, Phosphoglycerate dehydrogenase (COG0111; EC 1.1.1.95): CEQ75_RS12345 (WP_089611044.1, 526 aa)
- SerC, Phosphoserine aminotransferase (COG1932; EC 2.6.1.52): CEQ75_RS01975 (WP_089608855.1, 361 aa)
- GlyA, Glycine/serine hydroxymethyltransferase (COG0112; EC 2.1.2.1): CEQ75_RS04625 (WP_089609285.1, 416 aa)
Not found in this genome: SerB (COG0560)
